Pyridoxal 5'-phosphate biosynthesis in Mycobacterium longobardum

Class: Cofactor biosynthesis. Proteins placed by automatic annotation (unreviewed entries).

Member: pyridoxal 5'-phosphate synthase (glutamine hydrolyzing) (EC 4.3.3.6). Genes: pdxS (AWC16_06630, A0A1X1YP35)
  aldehydo-D-ribose 5-phosphate + D-glyceraldehyde 3-phosphate + L-glutamine = pyridoxal 5'-phosphate + L-glutamate + phosphate + 3 H2O + H(+) [RHEA:31507]
Member: pyridoxal 5'-phosphate synthase (glutamine hydrolyzing) (EC 4.3.3.6); glutaminase (EC 3.5.1.2). Genes: pdxT (AWC16_06660, A0A1X1YNZ5)
  aldehydo-D-ribose 5-phosphate + D-glyceraldehyde 3-phosphate + L-glutamine = pyridoxal 5'-phosphate + L-glutamate + phosphate + 3 H2O + H(+) [RHEA:31507]
  L-glutamine + H2O = L-glutamate + NH4(+) [RHEA:15889]
